Organism: Nitrosomonas eutropha C91. Proteins placed by automatic annotation (unreviewed entries).

Sub-pathway: 7,8-dihydrofolate from 2-amino-4-hydroxy-6-hydroxymethyl-7,8-dihydropteridine diphosphate and 4-aminobenzoate
Step 1 of 2: dihydropteroate synthase (EC 2.5.1.15). Genes: Neut_0999 (Q0AHC4)
  (7,8-dihydropterin-6-yl)methyl diphosphate + 4-aminobenzoate = 7,8-dihydropteroate + diphosphate [RHEA:19949]
Step 2 of 2: tetrahydrofolate synthase (EC 6.3.2.17); dihydrofolate synthase (EC 6.3.2.12). Genes: Neut_1155 (Q0AGX2)
  (6S)-5,6,7,8-tetrahydrofolyl-(gamma-L-Glu)(n) + L-glutamate + ATP = (6S)-5,6,7,8-tetrahydrofolyl-(gamma-L-Glu)(n+1) + ADP + phosphate + H(+) [RHEA:10580]
  7,8-dihydropteroate + L-glutamate + ATP = 7,8-dihydrofolate + ADP + phosphate + H(+) [RHEA:23584]
  10-formyltetrahydrofolyl-(gamma-L-Glu)(n) + L-glutamate + ATP = 10-formyltetrahydrofolyl-(gamma-L-Glu)(n+1) + ADP + phosphate + H(+) [RHEA:51904]
  (6R)-5,10-methylenetetrahydrofolyl-(gamma-L-Glu)(n) + L-glutamate + ATP = (6R)-5,10-methylenetetrahydrofolyl-(gamma-L-Glu)(n+1) + ADP + phosphate + H(+) [RHEA:51912]

Sub-pathway: 5,6,7,8-tetrahydrofolate from 7,8-dihydrofolate
Step 1 of 1: dihydrofolate reductase (EC 1.5.1.3). Genes: Neut_1020 (Q0AHA5)
  (6S)-5,6,7,8-tetrahydrofolate + NADP(+) = 7,8-dihydrofolate + NADPH + H(+) [RHEA:15009]

Not placed at a step:
Other members. Genes: Neut_2295 (Q0ADS0)

Pathway: tetrahydrofolate biosynthesis (cofactor biosynthesis) in Nitrosomonas eutropha C91.
